Vitamin A metabolism in Veillonella atypica ACS 134 V Col7a
Subsystem of AGORA2 Veillonella atypica ACS 134 V Col7a, a genome-scale metabolic model of Veillonella atypica ACS 134 V Col7a, version 2.01. It holds 4 reactions and 5 genes.

1. Retinol Dehydrogenase (All-Trans) (RDH1), EC 1.1.1.1, 1.1.1.105
   NAD+ + All-trans-Retinol ⇌ H+ + NADH + All-trans-Retinal  (cytosol)
   Genes: HMPREF9684_RS01825 or WP_005379607.1

2. Retinol Isomerase (11-Cis) (RETI1), EC 5.2.1.7
   All-trans-Retinol ⇌ 11-cis-retinol  (cytosol)
   Genes: WP_005379274.1

3. Long-Chain-Alcohol O-Fatty-Acyltransferase (HMR_6671), EC 2.3.1.75, 2.3.1.76, 2.3.1.135
   Palmitoyl-CoA (n-C16:0CoA) + 11-cis-retinol ⇌ 11-Cis-Retinyl-Palmitate + CoA  (cytosol)
   Genes: HMPREF9684_RS07080 or pta

4. Acyl-CoA:retinol O-acyltransferase (RTNLAT)
   Acyl coenzyme A + All-trans-Retinol ⇌ Retinyl Ester + CoA + H+  (cytosol)
   Genes: HMPREF9684_RS07080 or pta